Aminoacyl-tRNA synthetases in Conexibacter woesei DSM 14684

Genome GCF_000025265.1 (Actinomycetota); 21 of 26 orthologous groups present.

- AlaS, Alanyl-tRNA synthetase (COG0013; EC 6.1.1.7): CWOE_RS15140 (WP_012934504.1, 888 aa)
- ArgS, Arginyl-tRNA synthetase (COG0018; EC 6.1.1.19): CWOE_RS05025 (WP_012932490.1, 580 aa), CWOE_RS22685 (WP_012935981.1, 548 aa)
- AspS, Aspartyl-tRNA synthetase (COG0173; EC 6.1.1.12): CWOE_RS15055 (WP_012934486.1, 596 aa)
- CysS, Cysteinyl-tRNA synthetase (COG0215; EC 6.1.1.16): CWOE_RS08435 (WP_012933169.1, 456 aa)
- GatA, Asp-tRNAAsn/Glu-tRNAGln amidotransferase A subunit or related amidase (COG0154; EC 6.3.5.7): CWOE_RS02655 (WP_012932018.1, 491 aa), CWOE_RS02885 (WP_012932063.1, 477 aa), CWOE_RS06410 (WP_012932758.1, 485 aa), CWOE_RS10100 (WP_236262289.1, 450 aa), CWOE_RS10570 (WP_012933596.1, 447 aa), CWOE_RS10600 (WP_012933602.1, 474 aa), CWOE_RS11175 (WP_012933717.1, 471 aa), CWOE_RS11600 (WP_012933803.1, 523 aa), CWOE_RS12870 (WP_012934052.1, 483 aa), CWOE_RS14960 (WP_012934468.1, 492 aa), CWOE_RS17930 (WP_012935054.1, 488 aa), CWOE_RS19435 (WP_012935348.1, 508 aa), CWOE_RS20360 (WP_201447290.1, 390 aa), CWOE_RS21910 (WP_012935832.1, 416 aa), CWOE_RS29200 (WP_236262202.1, 489 aa), CWOE_RS33900 (WP_201447030.1, 88 aa)
- GatB, Asp-tRNAAsn/Glu-tRNAGln amidotransferase B subunit (COG0064): CWOE_RS17925 (WP_012935053.1, 479 aa)
- GatC, Asp-tRNAAsn/Glu-tRNAGln amidotransferase C subunit (COG0721): CWOE_RS17935 (WP_012935055.1, 96 aa)
- GRS1, Glycyl-tRNA synthetase (COG0423; EC 6.1.1.14): CWOE_RS26440 (WP_012936725.1, 456 aa)
- HisS, Histidyl-tRNA synthetase (COG0124; EC 6.1.1.21): CWOE_RS15050 (WP_012934485.1, 419 aa), CWOE_RS17650 (WP_012935002.1, 346 aa)
- IleS, Isoleucyl-tRNA synthetase (COG0060; EC 6.1.1.5): CWOE_RS24260 (WP_049793392.1, 1077 aa), CWOE_RS29355 (WP_012937297.1, 1049 aa)
- LeuS, Leucyl-tRNA synthetase (COG0495; EC 6.1.1.4): CWOE_RS07685 (WP_012933017.1, 727 aa), CWOE_RS14120 (WP_012934299.1, 819 aa)
- LysU, Lysyl-tRNA synthetase (class II) (COG1190; EC 6.1.1.6): CWOE_RS08385 (WP_012933159.1, 491 aa), CWOE_RS31995 (WP_236262273.1, 1115 aa)
- MetG, Methionyl-tRNA synthetase (COG0143; EC 6.1.1.10): CWOE_RS26395 (WP_012936716.1, 501 aa)
- PheS, Phenylalanyl-tRNA synthetase alpha subunit (COG0016; EC 6.1.1.20): CWOE_RS18090 (WP_012935085.1, 349 aa)
- PheT, Phenylalanyl-tRNA synthetase beta subunit (COG0072; EC 6.1.1.20): CWOE_RS18085 (WP_012935084.1, 803 aa)
- ProS, Prolyl-tRNA synthetase (COG0442; EC 6.1.1.15): CWOE_RS17455 (WP_012934963.1, 560 aa)
- SerS, Seryl-tRNA synthetase (COG0172; EC 6.1.1.11): CWOE_RS05725 (WP_012932627.1, 411 aa)
- TrpS, Tryptophanyl-tRNA synthetase (COG0180; EC 6.1.1.2): CWOE_RS18770 (WP_012935217.1, 338 aa)
- TyrS, Tyrosyl-tRNA synthetase (COG0162; EC 6.1.1.1): CWOE_RS17705 (WP_012935010.1, 398 aa)
- ThrS, Threonyl-tRNA synthetase (COG0441; EC 6.1.1.3): CWOE_RS18120 (WP_012935091.1, 643 aa)
- ValS, Valyl-tRNA synthetase (COG0525; EC 6.1.1.9): CWOE_RS13220 (WP_012934122.1, 854 aa)
Not found in this genome: AsnS (COG0017), GlyS (COG0751), GlyQ (COG0752), LysS (COG1384), SepRS (COG2024)
